A KEGG organism pathway
Organism: Haloterrigena salifodinae (Prokaryotes > Archaea > Methanobacteriota > Haloterrigena)
The steps and any description are KEGG's general ones. This genome's genes are matched to them by orthology.

Interactions and regulation (reference wiring, genes placed by orthology):
  Orthophosphate is linked to the complex of pstB + pstA + pstC (relation type not given).
  Tungstate is linked to JMJ58_17395 [tupC] (relation type not given).
  Alkanesulfonate is linked to JMJ58_14430 [ssuB] (relation type not given).
  Thiamine is linked to JMJ58_16265 [thiQ] (relation type not given).
  Fe3+ is linked to JMJ58_03445 [afuC] (relation type not given).
  Galactose oligosaccharide/Cyclomaltodextrin/Maltodextrin is linked to JMJ58_15595 [cycB] (relation type not given).
  L-Valine/L-Leucine/L-Isoleucine is linked to the complex of JMJ58_20770 [livM] + JMJ58_11905 [livK] (relation type not given).
  Urea is linked to urtB (relation type not given).
  D-Glucose/D-Mannose is linked to JMJ58_20370 [gtsC] (relation type not given).
  Zinc cation is linked to JMJ58_00430 [znuC] (relation type not given).

Genes:
  JMJ58_20770: branched-chain amino acid ABC transporter permease [K01998]
  JMJ58_11905: ABC transporter substrate-binding protein [K01999]
  JMJ58_03445: ABC transporter ATP-binding protein [K02010; EC 7.2.2.7]
  pstB (JMJ58_11155): phosphate ABC transporter ATP-binding protein [K02036; EC 7.3.2.1]
  pstB (JMJ58_16435): phosphate ABC transporter ATP-binding protein [K02036; EC 7.3.2.1]
  pstB (JMJ58_16455): phosphate ABC transporter ATP-binding protein [K02036; EC 7.3.2.1]
  pstC (JMJ58_11120): phosphate transport system permease protein [K02037]
  pstC (JMJ58_16445): phosphate transport system permease protein [K02037]
  pstA (JMJ58_11115): phosphate transport system permease protein [K02038]
  pstA (JMJ58_16440): phosphate transport system permease protein [K02038]
  JMJ58_16265: ABC transporter ATP-binding protein [K02062; EC 7.6.2.15]
  JMJ58_17395: phosphate ABC transporter ATP-binding protein [K06857; EC 7.3.2.6]
  JMJ58_00430: metal ABC transporter ATP-binding protein [K09817; EC 7.2.2.20]
  urtB (JMJ58_00860): urea transport system permease protein [K11960]
  JMJ58_14430: ABC transporter ATP-binding protein [K15555; EC 7.6.2.14]
  JMJ58_15595: extracellular solute-binding protein [K15770]
  JMJ58_20370: carbohydrate ABC transporter permease [K17317]

The pathway described above: ABC transporters - Haloterrigena salifodinae
KEGG pathway hsal02010
Class: Environmental Information Processing > Membrane transport
